Organism: Capsicum annuum
Source: MapMan bin assignment (PLAZA 5.0)

Genes assigned to this bin (2):
- CAN.G587.71
- CAN.G781.4

MapMan bin: RNA biosynthesis > RNA polymerase II-dependent transcription > transcription initiation > TATA box-binding protein (TBP) regulation > NC2 regulator heterodimer > component beta
Identifier: 15.3.3.6.1.2
Parent bin: RNA biosynthesis > RNA polymerase II-dependent transcription > transcription initiation > TATA box-binding protein (TBP) regulation > NC2 regulator heterodimer
